A KEGG organism pathway
Organism: Streptomyces castrisilvae (Prokaryotes > Bacteria > Actinomycetota > Streptomyces)
Derived from the reference map by orthology, which does not show that the pathway is active here.
Only part of this genome's gene assignments is listed here.

Reactions:
  UDP-N-acetylmuramate => UDP-N-acetylmuramoyl-L-alanine. ATP + UDP-N-acetylmuramate + L-Alanine <=> ADP + Orthophosphate + UDP-N-acetylmuramoyl-L-alanine (R03193, EC 6.3.2.8). Catalysed by UDP-N-acetylmuramate--alanine ligase: murC (P8A18_27575).
  UDP-N-acetylmuramoyl-L-alanine => UDP-N-acetylmuramoyl-L-alanyl-D-glutamate. ATP + UDP-N-acetylmuramoyl-L-alanine + D-Glutamate <=> ADP + Orthophosphate + UDP-N-acetylmuramoyl-L-alanyl-D-glutamate (R02783, EC 6.3.2.9). Catalysed by UDP-N-acetylmuramoylalanine--D-glutamate ligase: murD (P8A18_07560).
  UDP-N-acetylmuramoyl-L-alanyl-gamma-D-glutamyl-L-lysine + D-Alanyl-D-alanine => UDPMurNAc(oyl-L-Ala-D-gamma-Glu-L-Lys-D-Ala-D-Ala). ATP + UDP-N-acetylmuramoyl-L-alanyl-gamma-D-glutamyl-L-lysine + D-Alanyl-D-alanine <=> ADP + Orthophosphate + UDPMurNAc(oyl-L-Ala-D-gamma-Glu-L-Lys-D-Ala-D-Ala) (R04573, EC 6.3.2.10). Catalysed by UDP-N-acetylmuramoyl-tripeptide--D-alanyl-D-alanine ligase: murF (P8A18_07570).
  UDPMurNAc(oyl-L-Ala-D-gamma-Glu-L-Lys-D-Ala-D-Ala) + di-trans,poly-cis-Undecaprenyl phosphate => MurAc(oyl-L-Ala-D-gamma-Glu-L-Lys-D-Ala-D-Ala)-diphospho-undecaprenol. UDPMurNAc(oyl-L-Ala-D-gamma-Glu-L-Lys-D-Ala-D-Ala) + di-trans,poly-cis-Undecaprenyl phosphate <=> UMP + MurAc(oyl-L-Ala-D-gamma-Glu-L-Lys-D-Ala-D-Ala)-diphospho-undecaprenol (R05629, EC 2.7.8.13). Catalysed by phospho-N-acetylmuramoyl-pentapeptide-transferase: mraY (P8A18_07565).
  UDP-N-acetylmuramoyl-L-alanyl-gamma-D-glutamyl-meso-2,6-diaminopimelate + D-Alanyl-D-alanine => UDP-N-acetylmuramoyl-L-alanyl-D-glutamyl-6-carboxy-L-lysyl-D-alanyl-D-alanine. ATP + UDP-N-acetylmuramoyl-L-alanyl-gamma-D-glutamyl-meso-2,6-diaminopimelate + D-Alanyl-D-alanine <=> ADP + Orthophosphate + UDP-N-acetylmuramoyl-L-alanyl-D-glutamyl-6-carboxy-L-lysyl-D-alanyl-D-alanine (R04617, EC 6.3.2.10). Catalysed by UDP-N-acetylmuramoyl-tripeptide--D-alanyl-D-alanine ligase: murF.
  UDP-N-acetylmuramoyl-L-alanyl-D-glutamyl-6-carboxy-L-lysyl-D-alanyl-D-alanine + di-trans,poly-cis-Undecaprenyl phosphate => Undecaprenyl-diphospho-N-acetylmuramoyl-L-alanyl-D-glutamyl-meso-2,6-diaminopimeloyl-D-alanyl-D-alanine. UDP-N-acetylmuramoyl-L-alanyl-D-glutamyl-6-carboxy-L-lysyl-D-alanyl-D-alanine + di-trans,poly-cis-Undecaprenyl phosphate <=> UMP + Undecaprenyl-diphospho-N-acetylmuramoyl-L-alanyl-D-glutamyl-meso-2,6-diaminopimeloyl-D-alanyl-D-alanine (R05630, EC 2.7.8.13). Catalysed by phospho-N-acetylmuramoyl-pentapeptide-transferase: mraY.
  trans,trans-Farnesyl diphosphate => di-trans,poly-cis-Undecaprenyl diphosphate. trans,trans-Farnesyl diphosphate + 8 Isopentenyl diphosphate <=> di-trans,poly-cis-Undecaprenyl diphosphate + 8 Diphosphate (R06447, EC 2.5.1.31). Catalysed by undecaprenyl diphosphate synthase: P8A18_09690.

Other genes on the map:
  ftsW (P8A18_07555): putative lipid II flippase FtsW [K03588; EC 2.4.99.28]
  P8A18_16270: FtsW/RodA/SpoVE family cell cycle protein [K03588; EC 2.4.99.28]
  mrdA (P8A18_10100): penicillin-binding protein 2 [K05515; EC 3.4.16.4]
  rodA (P8A18_10095): peptidoglycan glycosyltransferase [K05837; EC 2.4.99.28]

The pathway described above: Peptidoglycan biosynthesis - Streptomyces castrisilvae
KEGG pathway scat00550
Class: Metabolism > Glycan biosynthesis and metabolism

Peptidoglycan is a macromolecule made of long aminosugar strands cross-linked by short peptides. It forms the cell wall in bacteria surrounding the cytoplasmic membrane. The glycan strands are typically comprised of repeating N-acetylglucosamine (GlcNAc) and N-acetylmuramic acid (MurNAc) disaccharides. Each MurNAc is linked to a peptide of three to five amino acid residues. Disaccharide subunits are first assembled on the cytoplasmic side of the bacterial membrane on a polyisoprenoid anchor (lipid I and II). Polymerization of disaccharide subunits by transglycosylases and cross-linking of glycan strands by transpeptidases occur on the other side of the membrane. Bacterial cell wall biosynthesis inhibitors form a major class of antibiotics.
